MapMan bin: Protein modification > phosphorylation > AGC protein kinase superfamily
Species: Aquilegia oxysepala
Database: MapMan bin assignment (PLAZA 5.0)
Identifier: 18.4.6
Parent bin: Protein modification > phosphorylation
Child terms with annotated genes: Protein modification > phosphorylation > AGC protein kinase superfamily > protein kinase (MAST) (3); Protein modification > phosphorylation > AGC protein kinase superfamily > protein kinase (PDK) (1); Protein modification > phosphorylation > AGC protein kinase superfamily > protein kinase (AGC-VI/PKA) (2); Protein modification > phosphorylation > AGC protein kinase superfamily > protein kinase (AGC-VII/NDR) (4); Protein modification > phosphorylation > AGC protein kinase superfamily > protein kinase (AGC-VIII) (13)

Protein modification > phosphorylation > AGC protein kinase superfamily > protein kinase (MAST) (3):
Aqoxy7G00681, Aqoxy5G01677, Aqoxy3G00038

Protein modification > phosphorylation > AGC protein kinase superfamily > protein kinase (PDK) (1):
Aqoxy2G01506

Protein modification > phosphorylation > AGC protein kinase superfamily > protein kinase (AGC-VI/PKA) (2):
Aqoxy3G03176, Aqoxy4G03285

Protein modification > phosphorylation > AGC protein kinase superfamily > protein kinase (AGC-VII/NDR) (4):
Aqoxy5G01230, Aqoxy2G03679, Aqoxy5G00206, Aqoxy7G01142

Protein modification > phosphorylation > AGC protein kinase superfamily > protein kinase (AGC-VIII) (13):
Aqoxy5G03767, Aqoxy3G01204, Aqoxy1G00254, Aqoxy1G04282, Aqoxy2G01922, Aqoxy4G02842, Aqoxy7G02085, Aqoxy3G02724, Aqoxy5G00936, Aqoxy6G03060, Aqoxy2G01339, Aqoxy6G00854, Aqoxy2G03286
